# Cell cycle organisation > mitosis and meiosis > sister chromatid separation > cohesin dissociation > separase (ESP1)

Organism: Acer truncatum
Source: MapMan bin assignment (PLAZA 5.0)

Genes assigned to this bin (4):
- Atru.chr12.1442
- Atru.chr6.1022
- Atru.chr6.1027
- Atru.chr6.1078

Identifier: 13.3.4.4.3
Parent bin: Cell cycle organisation > mitosis and meiosis > sister chromatid separation > cohesin dissociation
